Amino acids and related molecules in Arthrobacter subterraneus NP 1H
Subsystem of EMBL GEMs Arthrobacter subterraneus NP 1H, a genome-scale metabolic model of Arthrobacter subterraneus NP 1H. It holds 9 reactions and 7 genes.
The model file names no subsystems; reactions are grouped by the subsystem or pathway that their identifiers have in BiGG, VMH, KEGG or MetaCyc, so a group may be only a fragment of its pathway.

reaction | equation | compartment | EC | gene rule | PMID
Acetylornithine deacetylase | N2-Acetyl-L-ornithine + H2O → Acetate + L Ornithine | cytosol | 3.5.1.14, 3.5.1.16 | WP_026543598.1 | -
N6 acetyl LL 2 6 diaminoheptanedioate amidohydrolase | H2O + N6 Acetyl LL 2 6 diaminopimelate ⇌ LL-2,6-Diaminoheptanedioate + Acetate | cytosol | - | WP_090587523.1 | -
Ornithine transacetylase | N2-Acetyl-L-ornithine + L-Glutamate ⇌ N-Acetyl-L-glutamate + L Ornithine | cytosol | 2.3.1.35 | - | -
Tetrahydrodipicolinate acetyltransferase | Acetyl-CoA + H2O + 2,3,4,5-Tetrahydrodipicolinate → CoA + N Acetyl L 2 amino 6 oxopimelate | cytosol | 2.3.1.-, 2.3.1.89 | WP_090584082.1 | -
Acetyl L L diaminopimelate aminotransferase | L-Glutamate + N Acetyl L 2 amino 6 oxopimelate → 2-Oxoglutarate + N6 Acetyl LL 2 6 diaminopimelate | cytosol | - | WP_090584947.1 | -
Gamma glutamyltransferase | Reduced glutathione + H2O ⇌ Cys-Gly + L-Glutamate | extracellular space | 3.4.19, 3.4.19.13 | WP_090587255.1 | -
Imidazolonepropionase | H2O + 4-Imidazolone-5-propanoate → N-Formimidoyl-L-glutamate | cytosol | 3.5.2, 3.5.2.7 | WP_090585411.1 | -
L methionine S oxide reductase  trdrd | Reduced thioredoxin + L Methionine S oxide → H2O + L-Methionine + Oxidized thioredoxin | cytosol | 1.8.4.13, 1.8.4.14 | WP_026544977.1 | -
L methionine S oxide reductase  H2O2 | Hydrogen peroxide + L-Methionine → H2O + L Methionine S oxide | cytosol | - | WP_026544977.1 | -

Genes: WP_026543598.1, WP_090587523.1, WP_090584082.1, WP_090584947.1, WP_090587255.1, WP_090585411.1, WP_026544977.1